B6U497
Organism: Zea mays

Receptors in cell-cell communication lists:
- C0HFS2: listed by PlantPhoneDB; from orthologs
- C4JC14: listed by PlantPhoneDB; from orthologs